Organism: Pelagirhabdus alkalitolerans. Proteins placed by automatic annotation (unreviewed entries).

Sub-pathway: FAD from FMN
Step 1 of 1: FAD synthase (EC 2.7.7.2); riboflavin kinase (EC 2.7.1.26). Genes: SAMN05421734_102213 (A0A1G6H4R6)
  FMN + ATP + H(+) = FAD + diphosphate [RHEA:17237]
  riboflavin + ATP = FMN + ADP + H(+) [RHEA:14357]

Pathway: FAD biosynthesis (cofactor biosynthesis) in Pelagirhabdus alkalitolerans.
